A KEGG organism pathway
Organism: Cupriavidus necator N-1 (Prokaryotes > Bacteria > Betaproteobacteria > Cupriavidus)
The steps and any description are KEGG's general ones. This genome's genes are matched to them by orthology.

Genes
rotA (CNE_1c12240): peptidyl-prolyl cis-trans isomerase A [K03767; EC 5.2.1.8]

This pathway is Viral life cycle - HIV-1 - Cupriavidus necator N-1.
KEGG pathway cnc03250
Class: Genetic Information Processing > Information processing in viruses
